L-tyrosine biosynthesis in Paenibacillus catalpae

Class: Amino-acid biosynthesis. Proteins placed by automatic annotation (unreviewed entries).

Sub-pathway: (4-hydroxyphenyl)pyruvate from prephenate (NAD(+) route)
Step 1 of 1: prephenate dehydrogenase (EC 1.3.1.12). Genes: SAMN05216378_4894 (A0A1I2FKS0)
  prephenate + NAD(+) = 3-(4-hydroxyphenyl)pyruvate + CO2 + NADH [RHEA:13869]
